Divinyl ether biosynthesis II (13-LOX)

Organism: Cucumis melo
Source: Plant Reactome R-CML-1119566; GO: ether biosynthetic process (GO:1901503)

Inferred computationally, by protein orthology, from the curated rice pathway; names of forms and residue numbers follow that pathway's proteins.

Parent pathway: Secondary metabolism

Steps:

Step 1: Lipoxygenase
Equation: LINA + O2 → 13-HPOD
Compartment: cytosol
Where:
  LINA = linoleic acid
  13-HPOD = 13(S)-HPODE